Organism: Actinokineospora UTMC 2448, genome GCF_024760565.1 (Actinomycetota); 5 of 12 orthologous groups of one pathway present.

- CpaB, Flp/Tad pilus assembly protein CpaB/RcpC (COG3745): Actkin_RS03090 (WP_258905806.1, 196 aa)
- CpaE, Flp/Tad pilus assembly ATPase CpaE/TadZ, contains N-terminal REC/TadZ_N domain (COG4963): Actkin_RS01480 (WP_258905566.1, 357 aa), Actkin_RS17810 (WP_189210655.1, 302 aa), Actkin_RS21700 (WP_258904048.1, 286 aa)
- CpaF, Flp/Tad pilus assembly ATPase CpaF/TadA (COG4962): Actkin_RS01485 (WP_258905567.1, 397 aa)
- TadB, Flp/Tad pilus assembly platform protein TadB (COG4965): Actkin_RS01490 (WP_258905568.1, 262 aa)
- TadD, Flp/Tad pilus assembly pilotin TadD, contains TPR repeats (COG5010): Actkin_RS30995 (WP_258905206.1, 726 aa)
Not found in this genome: CpaA (COG4960), CpaC (COG4964), Flp (COG3847), RcpB (COG6008), TadC (COG2064), TadE (COG4961), TadF (COG6007)

Pathway or system: Flp/Tad pili.
